Organism: Nothoprocta perdicaria. Proteins placed by automatic annotation (unreviewed entries).

Member: medium-chain acyl-CoA dehydrogenase (EC 1.3.8.7). Genes: ACADM (A0A8C6YUX3)
  hexanoyl-CoA + oxidized [electron-transfer flavoprotein] + H(+) = (2E)-hexenoyl-CoA + reduced [electron-transfer flavoprotein] [RHEA:43464]
  oxidized [electron-transfer flavoprotein] + hexadecanoyl-CoA + H(+) = (2E)-hexadecenoyl-CoA + reduced [electron-transfer flavoprotein] [RHEA:43448]
  tetradecanoyl-CoA + oxidized [electron-transfer flavoprotein] + H(+) = (2E)-tetradecenoyl-CoA + reduced [electron-transfer flavoprotein] [RHEA:47316]
  dodecanoyl-CoA + oxidized [electron-transfer flavoprotein] + H(+) = (2E)-dodecenoyl-CoA + reduced [electron-transfer flavoprotein] [RHEA:47296]
  a medium-chain 2,3-saturated fatty acyl-CoA + oxidized [electron-transfer flavoprotein] + H(+) = a medium-chain (2E)-enoyl-CoA + reduced [electron-transfer flavoprotein] [RHEA:14477]
  pentanoyl-CoA + oxidized [electron-transfer flavoprotein] + H(+) = (2E)-pentenoyl-CoA + reduced [electron-transfer flavoprotein] [RHEA:43456]
  decanoyl-CoA + oxidized [electron-transfer flavoprotein] + H(+) = (2E)-decenoyl-CoA + reduced [electron-transfer flavoprotein] [RHEA:48176]
  octanoyl-CoA + oxidized [electron-transfer flavoprotein] + H(+) = (2E)-octenoyl-CoA + reduced [electron-transfer flavoprotein] [RHEA:48180]
Member: medium-chain acyl-CoA dehydrogenase (EC 1.3.8.7). Genes: ACADM (A0A8C6YX91)
  hexanoyl-CoA + oxidized [electron-transfer flavoprotein] + H(+) = (2E)-hexenoyl-CoA + reduced [electron-transfer flavoprotein] [RHEA:43464]
  tetradecanoyl-CoA + oxidized [electron-transfer flavoprotein] + H(+) = (2E)-tetradecenoyl-CoA + reduced [electron-transfer flavoprotein] [RHEA:47316]
  oxidized [electron-transfer flavoprotein] + hexadecanoyl-CoA + H(+) = (2E)-hexadecenoyl-CoA + reduced [electron-transfer flavoprotein] [RHEA:43448]
  dodecanoyl-CoA + oxidized [electron-transfer flavoprotein] + H(+) = (2E)-dodecenoyl-CoA + reduced [electron-transfer flavoprotein] [RHEA:47296]
  a medium-chain 2,3-saturated fatty acyl-CoA + oxidized [electron-transfer flavoprotein] + H(+) = a medium-chain (2E)-enoyl-CoA + reduced [electron-transfer flavoprotein] [RHEA:14477]
  pentanoyl-CoA + oxidized [electron-transfer flavoprotein] + H(+) = (2E)-pentenoyl-CoA + reduced [electron-transfer flavoprotein] [RHEA:43456]
  decanoyl-CoA + oxidized [electron-transfer flavoprotein] + H(+) = (2E)-decenoyl-CoA + reduced [electron-transfer flavoprotein] [RHEA:48176]
  octanoyl-CoA + oxidized [electron-transfer flavoprotein] + H(+) = (2E)-octenoyl-CoA + reduced [electron-transfer flavoprotein] [RHEA:48180]
Member: long-chain-acyl-CoA dehydrogenase (EC 1.3.8.8). Genes: ACADL (A0A8C6ZFK3)
  hexanoyl-CoA + oxidized [electron-transfer flavoprotein] + H(+) = (2E)-hexenoyl-CoA + reduced [electron-transfer flavoprotein] [RHEA:43464]
  tetradecanoyl-CoA + oxidized [electron-transfer flavoprotein] + H(+) = (2E)-tetradecenoyl-CoA + reduced [electron-transfer flavoprotein] [RHEA:47316]
  oxidized [electron-transfer flavoprotein] + hexadecanoyl-CoA + H(+) = (2E)-hexadecenoyl-CoA + reduced [electron-transfer flavoprotein] [RHEA:43448]
  dodecanoyl-CoA + oxidized [electron-transfer flavoprotein] + H(+) = (2E)-dodecenoyl-CoA + reduced [electron-transfer flavoprotein] [RHEA:47296]
  decanoyl-CoA + oxidized [electron-transfer flavoprotein] + H(+) = (2E)-decenoyl-CoA + reduced [electron-transfer flavoprotein] [RHEA:48176]
  octanoyl-CoA + oxidized [electron-transfer flavoprotein] + H(+) = (2E)-octenoyl-CoA + reduced [electron-transfer flavoprotein] [RHEA:48180]
  oxidized [electron-transfer flavoprotein] + (9Z)-octadecenoyl-CoA + H(+) = (2E,9Z)-octadecadienoyl-CoA + reduced [electron-transfer flavoprotein] [RHEA:47300]
  octadecanoyl-CoA + oxidized [electron-transfer flavoprotein] + H(+) = (2E)-octadecenoyl-CoA + reduced [electron-transfer flavoprotein] [RHEA:47240]
  eicosanoyl-CoA + oxidized [electron-transfer flavoprotein] + H(+) = (2E)-eicosenoyl-CoA + reduced [electron-transfer flavoprotein] [RHEA:47236]
  a long-chain 2,3-saturated fatty acyl-CoA + oxidized [electron-transfer flavoprotein] + H(+) = a long-chain (2E)-enoyl-CoA + reduced [electron-transfer flavoprotein] [RHEA:17721]
  (5Z)-tetradecenoyl-CoA + oxidized [electron-transfer flavoprotein] + H(+) = (2E,5Z)-tetradecadienoyl-CoA + reduced [electron-transfer flavoprotein] [RHEA:47448]
  docosanoyl-CoA + oxidized [electron-transfer flavoprotein] + H(+) = (2E)-docosenoyl-CoA + reduced [electron-transfer flavoprotein] [RHEA:47228]
  tetracosanoyl-CoA + oxidized [electron-transfer flavoprotein] + H(+) = (2E)-tetracosenoyl-CoA + reduced [electron-transfer flavoprotein] [RHEA:47232]

Pathway: mitochondrial fatty acid beta-oxidation (lipid metabolism) in Nothoprocta perdicaria.
